Nicotinate and nicotinamide metabolism - Bacillus siamensis
KEGG pathway bsia00760
Organism: Bacillus siamensis (Prokaryotes > Bacteria > Bacilli > Bacillus)
Genes are placed on KEGG's reference pathway by orthology. The organism may not use every step.
Class: Metabolism > Metabolism of cofactors and vitamins

[NAD biosynthesis, aspartate => quinolinate => NAD (module M00115, complete in this genome)]
(1) L-Aspartate => Iminoaspartate. L-Aspartate + Oxygen <=> Iminoaspartate + Hydrogen peroxide (R00481, EC 1.4.3.16). Catalysed by L-aspartate oxidase: CWD84_07015.
(2) Iminoaspartate => Quinolinate. Quinolinate + 2 H2O + Orthophosphate <=> Iminoaspartate + Glycerone phosphate (R04292, EC 2.5.1.72). Catalysed by quinolinate synthase: CWD84_07025.
(3) Quinolinate => Nicotinate D-ribonucleotide. Nicotinate D-ribonucleotide + Diphosphate + CO2 <=> Quinolinate + 5-Phospho-alpha-D-ribose 1-diphosphate (R03348, EC 2.4.2.19). Catalysed by nicotinate-nucleotide pyrophosphorylase (carboxylating): CWD84_07020.
(4) Nicotinate D-ribonucleotide <=> Deamino-NAD+. ATP + Nicotinate D-ribonucleotide <=> Diphosphate + Deamino-NAD+ (R03005, EC 2.7.7.18). Catalysed by nicotinate-nucleotide adenylyltransferase: CWD84_08975.
(5) Deamino-NAD+ => NAD+. ATP + Deamino-NAD+ + Ammonia <=> AMP + Diphosphate + NAD+ (R00189, EC 6.3.1.5). Catalysed by NAD+ synthase: CWD84_20305.

[Further reactions]
* Succinate semialdehyde => Succinate. Succinate semialdehyde + NAD+ + H2O <=> Succinate + NADH + H+ (R00713, EC 1.2.1.16). Catalysed by succinate-semialdehyde dehydrogenase / glutarate-semialdehyde dehydrogenase: gabD (CWD84_19945).
* Succinate semialdehyde => Succinate. Succinate semialdehyde + NADP+ + H2O <=> Succinate + NADPH + H+ (R00714, EC 1.2.1.16, 1.2.1.79). Catalysed by succinate-semialdehyde dehydrogenase / glutarate-semialdehyde dehydrogenase: gabD.
* Nicotinate D-ribonucleotide <=> Nicotinate. Nicotinate D-ribonucleotide + Diphosphate + ADP + Orthophosphate <=> Nicotinate + 5-Phospho-alpha-D-ribose 1-diphosphate + ATP + H2O + H+ (R01724, EC 6.3.4.21). Catalysed by nicotinate phosphoribosyltransferase: CWD84_04940.
* Nicotinate D-ribonucleotide => Nicotinate D-ribonucleoside. Nicotinate D-ribonucleotide + H2O <=> Nicotinate D-ribonucleoside + Orthophosphate (R03346, EC 3.1.3.5). Catalysed by 5'-nucleotidase: CWD84_04505, CWD84_17045; 2',3'-cyclic-nucleotide 2'-phosphodiesterase / 3'-nucleotidase / 5'-nucleotidase: CWD84_18065.
* Nicotinate D-ribonucleoside <=> Nicotinate. Nicotinate D-ribonucleoside + Orthophosphate <=> Nicotinate + alpha-D-Ribose 1-phosphate + H+ (R02295, EC 2.4.2.1). Catalysed by purine-nucleoside phosphorylase: CWD84_10155; purine-nucleoside phosphorylase: deoD (CWD84_11290).
* Nicotinamide D-ribonucleotide <=> NAD+. ATP + Nicotinamide D-ribonucleotide <=> Diphosphate + NAD+ (R00137, EC 2.7.7.18). Catalysed by nicotinate-nucleotide adenylyltransferase: CWD84_08975.
* NAD+ => NADP+. ATP + NAD+ <=> ADP + NADP+ (R00104, EC 2.7.1.23). Catalysed by NAD+ kinase: CWD84_06215, CWD84_15930.
* NAD+ => Nicotinamide. NAD+ + Histone N6-acetyl-L-lysine + H2O <=> Nicotinamide + Histone-L-lysine + O-Acetyl-ADP-ribose + H+ (R10633, EC 2.3.1.286). Catalysed by NAD-dependent protein deacetylase/lipoamidase: CWD84_16820.
* NAD+ => Nicotinamide. NAD+ + Protein N6-acetyl-L-lysine + H2O <=> Nicotinamide + Protein lysine + O-Acetyl-ADP-ribose + H+ (R10634, EC 2.3.1.286). Catalysed by NAD-dependent protein deacetylase/lipoamidase: CWD84_16820.
* Nicotinamide D-ribonucleotide => Nicotinamide-beta-riboside. Nicotinamide D-ribonucleotide + H2O <=> Nicotinamide-beta-riboside + Orthophosphate (R02323, EC 3.1.3.5). Catalysed by 5'-nucleotidase: CWD84_04505, CWD84_17045; 2',3'-cyclic-nucleotide 2'-phosphodiesterase / 3'-nucleotidase / 5'-nucleotidase: CWD84_18065.
* Nicotinamide-beta-riboside <=> Nicotinamide. Nicotinamide-beta-riboside + Orthophosphate <=> Nicotinamide + alpha-D-Ribose 1-phosphate (R02294, EC 2.4.2.1). Catalysed by purine-nucleoside phosphorylase: CWD84_10155; purine-nucleoside phosphorylase: deoD.

[Compounds on the reference map, across all species]
NAD+; NADP+; Pyruvate; Succinate; L-Aspartate; Glycerone phosphate; Fumarate; Nicotinamide; Propanoate; Succinate semialdehyde; Nicotinate; 4-Aminobutanoate; Nicotinamide D-ribonucleotide; Nicotine; Deamino-NAD+; 2,3-Dimethylmaleate; 6-Hydroxynicotinate; (S)-6-Hydroxynicotine; 2,5-Dihydroxypyridine; Nicotinate D-ribonucleotide; 6-Hydroxypseudooxynicotine; Maleic acid; Maleamate; Methylitaconate; 1-Methylnicotinamide; 2-Methyleneglutarate; (R)-6-Hydroxynicotine; 2,6-Dihydroxypyridine; Nicotinamide-beta-riboside; 2,3,6-Trihydroxypyridine; (2R,3S)-2,3-Dimethylmalate; Quinolinate; 6-Oxo-1,4,5,6-tetrahydronicotinate; Nicotinurate; Iminoaspartate; Nicotinate D-ribonucleoside; N1-Methyl-2-pyridone-5-carboxamide; N1-Methyl-4-pyridone-5-carboxamide; 1-Methylpyrrolinium; 2,6-Dihydroxynicotinate; 2,6-Dihydroxypseudooxynicotine; 4-Methylaminobutyrate; 2,6-Dihydroxy-N-methylmyosmine; Blue pigment; 2-Formylglutarate; (R)-Nicotine; (S)-2-(Hydroxymethyl)glutarate; N-Formylmaleamic acid; 4-Oxo-1-(3-pyridyl)-1-butanone; 3-Succinoylpyridine; 6-Hydroxy-3-succinoylpyridine; Pseudooxynicotine; 3,3'-Bipyridine-2,2',5,5',6,6'-hexol; 5-(N-Methyl-4,5-dihydro-1H-pyrrol-2-yl)pyridin-2-ol; N-Methylmyosmine

[Modules complete in this genome]
* NAD biosynthesis, aspartate => quinolinate => NAD (M00115)

[Related pathways]
* Citrate cycle (TCA cycle); Alanine, aspartate and glutamate metabolism; Tryptophan metabolism; Pyruvate metabolism; C5-Branched dibasic acid metabolism
